EIF5A hypusination in Fervidicoccus fontis Kam940

Class: Protein modification. Proteins placed by automatic annotation (unreviewed entries).

Member: deoxyhypusine synthase (EC 2.5.1.46). Genes: dys (FFONT_0753, I0A184)
  [eIF5A protein]-L-lysine + spermidine = [eIF5A protein]-deoxyhypusine + propane-1,3-diamine [RHEA:33299]
